Putrescine biosynthesis I

Organism: Aegilops tauschii
Source: Plant Reactome R-ATA-1119447; GO: obsolete putrescine biosynthetic process from arginine (GO:0033388)

Inferred computationally, by protein orthology, from the curated rice pathway; names of forms and residue numbers follow that pathway's proteins.

Part of: Amine and polyamine biosynthesis

Steps:

Step 1: Arginine decarboxylase
Inputs: L-Arg
Outputs: CO2 + AGM
Compartment: cytosol
Enzyme or catalyst: arginine decarboxylase, arginine decarboxylase activity (EC 4.1.1.19)
Where:
  L-Arg = L-argininium(1+)
  AGM = agmatinium(2+)
  arginine decarboxylase = any of AET7Gv20166000, Homologues of pyridoxal-dependent decarboxylase protein (LOC_OS04G01690.1)
  Homologues of pyridoxal-dependent decarboxylase protein (LOC_OS04G01690.1) = any of LOC109768991, AET1Gv20033200, LOC109764504
Leads on, in another pathway, to: Agmatine deiminase (in Putrescine biosynthesis II)

Participating genes (4): AET1Gv20033200, AET7Gv20166000, LOC109764504, LOC109768991